X-linked thrombocytopenia with beta-thalassemia
Mus musculus, Rat Genome Database disease ontology annotations

A hematopoietic system disease characterized by variable thrombocytopenia, hemolytic anemia, splenomegaly, and abnormalities in hemoglobin chain synthesis resulting in imbalance between the alpha and beta chains that has material basis in homozygous or hemizygous missense mutation in the DNA binding domain of the GATA1 gene on chromosome Xp11.23.

Identifier: DOID:0111767
Synonyms: beta-thalassemia-X-linked thrombocytopenia syndrome; thrombocytopenia, platelet dysfunction, hemolysis, and imbalanced globin synthesis; XLTT
Parent terms: is a X-linked recessive disease; is a beta thalassemia; is a thrombocytopenia; is a Hemolysis
Evidence codes: ISO sequence orthology

Genes annotated directly (1):
- Gata1 (GATA binding protein 1): ISO from CTD; ISO from OMIM; ISO from ClinVar PMID:11809723
